IMP biosynthesis via salvage pathway in Bacillus coahuilensis p1.1.43

Class: Purine metabolism. Proteins placed by automatic annotation (unreviewed entries).

Sub-pathway: IMP from hypoxanthine
Step 1 of 1: hypoxanthine phosphoribosyltransferase (EC 2.4.2.8). Genes: Q75_15040 (A0A147K4W3)
  IMP + diphosphate = hypoxanthine + 5-phospho-alpha-D-ribose 1-diphosphate [RHEA:17973]
  GMP + diphosphate = guanine + 5-phospho-alpha-D-ribose 1-diphosphate [RHEA:25424]
